L-tryptophan biosynthesis in Periweissella fabalis

Class: Amino-acid biosynthesis. Proteins placed by automatic annotation (unreviewed entries).

Sub-pathway: L-tryptophan from chorismate
Step 1 of 5: anthranilate synthase (EC 4.1.3.27). Genes: trpE (HF964_01730, A0A7X6N1I2)
  chorismate + L-glutamine = anthranilate + pyruvate + L-glutamate + H(+) [RHEA:21732]
Step 2 of 5: anthranilate phosphoribosyltransferase (EC 2.4.2.18). Genes: trpD (HF964_01710, A0A7X6S226)
  N-(5-phospho-beta-D-ribosyl)anthranilate + diphosphate = 5-phospho-alpha-D-ribose 1-diphosphate + anthranilate [RHEA:11768]
Step 3 of 5: phosphoribosylanthranilate isomerase (EC 5.3.1.24). Genes: trpF (HF964_01720, A0A7X6N1G4)
  N-(5-phospho-beta-D-ribosyl)anthranilate = 1-(2-carboxyphenylamino)-1-deoxy-D-ribulose 5-phosphate [RHEA:21540]
Step 4 of 5: indole-3-glycerol-phosphate synthase (EC 4.1.1.48). Genes: trpC (HF964_01715, A0A7X6S2W0)
  1-(2-carboxyphenylamino)-1-deoxy-D-ribulose 5-phosphate + H(+) = (1S,2R)-1-C-(indol-3-yl)glycerol 3-phosphate + CO2 + H2O [RHEA:23476]
Step 5 of 5: tryptophan synthase (EC 4.2.1.20). Genes: trpA (HF964_01725, A0A7X6N427), trpB (HF964_01705, A0A7X6S1Z6)
  (1S,2R)-1-C-(indol-3-yl)glycerol 3-phosphate + L-serine = D-glyceraldehyde 3-phosphate + L-tryptophan + H2O [RHEA:10532]
